RIG-I-like receptor signaling pathway - Zonotrichia leucophrys gambelii (white-crowned sparrow)
KEGG pathway zle04622
Organism: Zonotrichia leucophrys gambelii (white-crowned sparrow) (Eukaryotes > Animals > Birds > Passeriformes)
Genes are placed on KEGG's reference pathway by orthology. The organism may not use every step.
Only part of this genome's gene assignments is listed here.
Class: Organismal Systems > Immune system

Interactions and regulation (reference wiring, genes placed by orthology):
TRIM25 activates RIGI by ubiquitination.
RIGI activates MAVS.
MAVS binds TRAF3, TRADD, TRAF2 and TRAF6.
TRADD binds TRAF3, TANK and the complex of FADD + RIPK1.
TRAF3 binds TANK.
TRAF2 activates MAP3K7.
MAP3K7 indirectly activates NFKB1/RELA and MAPK11 group (MAPK11, MAPK12, MAPK13, MAPK14).
NFKB1/RELA induces expression of 135460180 [IFNA], 135459301 [IFNB]/135459544 [IFNB]/135459800 [IFNB] and IL12A/IL12B/135446423 [IL12B].
TRAF6 activates MAP3K1.
MAP3K1 indirectly activates NFKB1/RELA, MAPK10/MAPK8/MAPK9 and MAPK11 group.
CYLD/135444706 [CYLD] inhibits RIGI.
The complex of ATG5 + ATG12 binds RIGI and MAVS.
STING1 binds MAVS.
SIKE1 inhibits IKBKE.
DDX3X binds TBK1.
ADAR inhibits RNA.
DHX58 inhibits RIGI.
DHX58 activates IFIH1.
IFIH1 activates MAVS.
TKFC inhibits IFIH1.
ZNFX1 activates MAVS.
NLRX1 inhibits MAVS.
OTUD5 inhibits TRAF3.
The complex of TANK + AZI2 + TBKBP1 activates IKBKG.
The complex of IKBKE + TBK1 + IKBKG activates IRF7 by phosphorylation.
IRF7 induces expression of 135460180 [IFNA] and 135459301 [IFNB]/135459544 [IFNB]/135459800 [IFNB].
FADD activates CASP10.
CASP10 indirectly activates the complex of CHUK + IKBKB + IKBKG.
IKBKB phosphorylates NFKBIB/NFKBIA.
NFKBIB/NFKBIA dissociates from NFKB1/RELA.

Genes:
TKFC (135448964): triose/dihydroxyacetone kinase / FAD-AMP lyase (cyclizing) [K00863; EC 2.7.1.28, 2.7.1.29, 4.6.1.15]
FADD (135449046): FAS-associated death domain protein [K02373]
NFKB1 (135446696): nuclear factor NF-kappa-B p105 subunit [K02580]
NFKBIB (135461090): NF-kappa-B inhibitor beta [K02581]
RIPK1 (135444142): receptor-interacting serine/threonine-protein kinase 1 [K02861; EC 2.7.11.1]
TRADD (135452931): tumor necrosis factor receptor type 1-associated DEATH domain protein [K03171]
TRAF2 (135454871): TNF receptor-associated factor 2 [K03173; EC 2.3.2.27]
TRAF3 (135448089): TNF receptor-associated factor 3 [K03174]
TRAF6 (135448458): TNF receptor-associated factor 6 [K03175; EC 2.3.2.27]
CASP10 (135450166): caspase 10 [K04400; EC 3.4.22.63]
MAP3K1 (135459666): mitogen-activated protein kinase kinase kinase 1 [K04416; EC 2.7.11.25]
MAP3K7 (135445207): mitogen-activated protein kinase kinase kinase 7 [K04427; EC 2.7.11.25]
MAPK10 (135446814): mitogen-activated protein kinase 8/9/10 (c-Jun N-terminal kinase) [K04440; EC 2.7.11.24]
MAPK8 (135449374): mitogen-activated protein kinase 8/9/10 (c-Jun N-terminal kinase) [K04440; EC 2.7.11.24]
MAPK9 (135453475): mitogen-activated protein kinase 8/9/10 (c-Jun N-terminal kinase) [K04440; EC 2.7.11.24]
MAPK11 (135442677): p38 MAP kinase [K04441; EC 2.7.11.24]
MAPK12 (135442678): p38 MAP kinase [K04441; EC 2.7.11.24]
MAPK13 (135458221): p38 MAP kinase [K04441; EC 2.7.11.24]
MAPK14 (135458222): p38 MAP kinase [K04441; EC 2.7.11.24]
CHUK (135449409): inhibitor of nuclear factor kappa-B kinase subunit alpha [K04467; EC 2.7.11.10]
NFKBIA (135448239): NF-kappa-B inhibitor alpha [K04734]
RELA (135460342): transcription factor p65 [K04735]
IL12A (135451810): interleukin 12A [K05406]
TBK1 (135442262): TANK-binding kinase 1 [K05410; EC 2.7.11.10]
135460180: interferon alpha [K05414]
135459301: interferon-like [K05415]
135459544: interferon-like [K05415]
135459800: interferon-like [K05415]
135446423: interleukin 12B [K05425]
IL12B (135453730): interleukin 12B [K05425]
IKBKB (135456823): inhibitor of nuclear factor kappa-B kinase subunit beta [K07209; EC 2.7.11.10]
IKBKG (135461073): inhibitor of nuclear factor kappa-B kinase subunit gamma [K07210]
IKBKE (135458039): inhibitor of nuclear factor kappa-B kinase subunit epsilon [K07211; EC 2.7.11.10]
ATG12 (135459444): ubiquitin-like protein ATG12 [K08336]
ATG5 (135446209): autophagy-related protein 5 [K08339]
135444706: ubiquitin carboxyl-terminal hydrolase CYLD [K08601; EC 3.4.19.12]
CYLD (135452640): ubiquitin carboxyl-terminal hydrolase CYLD [K08601; EC 3.4.19.12]
IRF7 (135448539): interferon regulatory factor 7 [K09447]
PIN1 (135460471): peptidyl-prolyl cis-trans isomerase NIMA-interacting 1 [K09578; EC 5.2.1.8]
TRIM25 (135455574): tripartite motif-containing protein 25 [K10652; EC 2.3.2.27]
DDX3X (135444587): ATP-dependent RNA helicase DDX3X isoform X1 [K11594; EC 5.6.2.7]
RIGI (135459785): ATP-dependent RNA helicase DDX58 [K12646; EC 5.6.2.6]
IFIH1 (135450419): interferon-induced helicase C domain-containing protein 1 [K12647; EC 5.6.2.6]
MAVS (135447159): mitochondrial antiviral-signaling protein [K12648]
DHX58 (135458408): ATP-dependent RNA helicase DHX58 [K12649; EC 5.6.2.6]
TANK (135450351): TRAF family member-associated NF-kappa-B activator [K12650]
AZI2 (135443877): 5-azacytidine-induced protein 2 [K12651]
TBKBP1 (135458653): TANK-binding kinase 1-binding protein [K12652]
NLRX1 (135457551): NLR family member X1 [K12653]
STING1 (135453663): stimulator of interferon genes protein [K12654]
OTUD5 (135460243): OTU domain-containing protein 5 [K12655; EC 3.4.19.12]
SIKE1 (135458178): suppressor of IKK-epsilon [K12656]
ADAR (135457738): double-stranded RNA-specific adenosine deaminase [K12968; EC 3.5.4.37]
ZNFX1 (135456353): NFX1-type zinc finger-containing protein 1 [K27391]
